Pyrimidine metabolism - Tenacibaculum platacis
KEGG pathway tplt00240
Organism: Tenacibaculum platacis (Prokaryotes > Bacteria > Bacteroidota > Tenacibaculum)
The steps and any description are KEGG's general ones. This genome's genes are matched to them by orthology.
Only part of this genome's gene assignments is listed here.
Class: Metabolism > Nucleotide metabolism

## Pyrimidine ribonucleotide biosynthesis, UMP => UDP/UTP,CDP/CTP (module M00052, complete in this genome)
1. UMP <=> UDP. ATP + UMP <=> ADP + UDP (R00158, EC 2.7.4.22). Catalysed by uridylate kinase: pyrH (T19A05C_1897).
2. UDP <=> UTP. ATP + UDP <=> ADP + UTP (R00156, EC 2.7.4.6). Catalysed by nucleoside-diphosphate kinase: ndk (T19A05C_1247).
3. UTP => CTP. ATP + UTP + Ammonia <=> ADP + Orthophosphate + CTP (R00571, EC 6.3.4.2). Catalysed by CTP synthase: pyrG (T19A05C_1104). Alternatively: ATP + UTP + L-Glutamine + H2O <=> ADP + Orthophosphate + CTP + L-Glutamate (R00573, EC 6.3.4.2). Catalysed by CTP synthase: pyrG.
4. CTP <=> CDP. ATP + CDP <=> ADP + CTP (R00570, EC 2.7.4.6). Catalysed by nucleoside-diphosphate kinase: ndk.

## De novo pyrimidine biosynthesis, glutamine (+ PRPP) => UMP (module M00051, partly present)
1. L-Glutamine => Carbamoyl phosphate. 2 ATP + L-Glutamine + HCO3- + H2O <=> 2 ADP + Orthophosphate + L-Glutamate + Carbamoyl phosphate (R00575, EC 6.3.5.5). Catalysed by carbamoyl-phosphate synthase large subunit: carB (T19A05C_1101); carbamoyl-phosphate synthase small subunit: carA (T19A05C_3349).
2. Carbamoyl phosphate => N-Carbamoyl-L-aspartate. Carbamoyl phosphate + L-Aspartate <=> Orthophosphate + N-Carbamoyl-L-aspartate (R01397, EC 2.1.3.2). Catalysed by aspartate carbamoyltransferase catalytic subunit: pyrB (T19A05C_1092).
3. N-Carbamoyl-L-aspartate <=> (S)-Dihydroorotate. Reaction R01993.
4. (S)-Dihydroorotate <=> Orotate. (S)-Dihydroorotate + Quinone <=> Orotate + Hydroquinone (R01868, EC 1.3.5.2). Catalysed by dihydroorotate dehydrogenase: pyrD (T19A05C_0391).
5. Orotate + 5-Phospho-alpha-D-ribose 1-diphosphate <=> Orotidine 5'-phosphate. Orotidine 5'-phosphate + Diphosphate <=> Orotate + 5-Phospho-alpha-D-ribose 1-diphosphate (R01870, EC 2.4.2.10). Catalysed by orotate phosphoribosyltransferase: pyrE (T19A05C_3659).
6. Orotidine 5'-phosphate => UMP. Orotidine 5'-phosphate <=> UMP + CO2 (R00965, EC 4.1.1.23). Catalysed by orotidine-5'-phosphate decarboxylase: pyrF (T19A05C_3194).

## Further reactions
dUDP <=> dUTP. ATP + dUDP <=> ADP + dUTP (R02331, EC 2.7.4.6). Catalysed by nucleoside-diphosphate kinase: ndk.
dUTP => dUMP. dUTP + H2O <=> dUMP + Diphosphate (R02100, EC 3.6.1.23). Catalysed by dUTP diphosphatase: dut (T19A05C_2382).
dTDP <=> dTTP. ATP + dTDP <=> ADP + dTTP (R02093, EC 2.7.4.6). Catalysed by nucleoside-diphosphate kinase: ndk.
3-Oxopropanoate => 3-Hydroxypropanoate. 3-Hydroxypropanoate + NADP+ <=> 3-Oxopropanoate + NADPH + H+ (R09289, EC 1.1.1.-). Catalysed by 3-hydroxy acid dehydrogenase / malonic semialdehyde reductase: ydfG (T19A05C_2450).
Uracil => UMP. UMP + Diphosphate <=> Uracil + 5-Phospho-alpha-D-ribose 1-diphosphate (R00966, EC 2.4.2.9). Catalysed by uracil phosphoribosyltransferase: upp (T19A05C_2548); pyrimidine operon attenuation protein / uracil phosphoribosyltransferase: pyrR (T19A05C_1091).
UMP => Uridine. UMP + H2O <=> Uridine + Orthophosphate (R00963, EC 3.1.3.5). Catalysed by 5'/3'-nucleotidase: surE (T19A05C_1514).
Uridine => UMP. ATP + Uridine <=> ADP + UMP (R00964, EC 2.7.1.48). Catalysed by uridine kinase: udk (T19A05C_1377).
Uridine => UMP. UTP + Uridine <=> UDP + UMP (R00967). Catalysed by uridine kinase: udk.
Uridine => UMP. GTP + Uridine <=> GDP + UMP (R00968, EC 2.7.1.48). Catalysed by uridine kinase: udk.
Uridine => UMP. ITP + Uridine <=> IDP + UMP (R00970). Catalysed by uridine kinase: udk.
Uridine => UMP. dGTP + Uridine <=> dGDP + UMP (R01880). Catalysed by uridine kinase: udk.
Uridine => UMP. dTTP + Uridine <=> dTDP + UMP (R02097). Catalysed by uridine kinase: udk.
Uridine => UMP. dCTP + Uridine <=> dCDP + UMP (R02327). Catalysed by uridine kinase: udk.
Uridine => UMP. dUTP + Uridine <=> dUDP + UMP (R02332). Catalysed by uridine kinase: udk.
dUMP => Deoxyuridine. dUMP + H2O <=> Deoxyuridine + Orthophosphate (R02102, EC 3.1.3.5). Catalysed by 5'/3'-nucleotidase: surE.
Deoxyuridine => dUMP. ATP + Deoxyuridine <=> ADP + dUMP (R02099, EC 2.7.1.21). Catalysed by thymidine kinase: tdk (T19A05C_2710).
dTMP => Thymidine. dTMP + H2O <=> Thymidine + Orthophosphate (R01569, EC 3.1.3.5). Catalysed by 5'/3'-nucleotidase: surE.
Thymidine => dTMP. ATP + Thymidine <=> ADP + dTMP (R01567, EC 2.7.1.21). Catalysed by thymidine kinase: tdk.
Cytidine => CMP. ATP + Cytidine <=> ADP + CMP (R00513, EC 2.7.1.48). Catalysed by uridine kinase: udk.
CMP => Cytidine. CMP + H2O <=> Cytidine + Orthophosphate (R00511, EC 3.1.3.5). Catalysed by 5'/3'-nucleotidase: surE.
Cytidine => CMP. UTP + Cytidine <=> UDP + CMP (R00516). Catalysed by uridine kinase: udk.
CMP <=> CDP. ATP + CMP <=> ADP + CDP (R00512, EC 2.7.4.25). Catalysed by CMP/dCMP kinase: cmk (T19A05C_1080).
dCDP <=> dCTP. ATP + dCDP <=> ADP + dCTP (R02326, EC 2.7.4.6). Catalysed by nucleoside-diphosphate kinase: ndk.
dCMP => Deoxycytidine. dCMP + H2O <=> Deoxycytidine + Orthophosphate (R01664, EC 3.1.3.5). Catalysed by 5'/3'-nucleotidase: surE.
Deoxycytidine => dCMP. ATP + Deoxycytidine <=> ADP + dCMP (R01666, EC 2.7.1.74). Catalysed by deoxyadenosine/deoxycytidine kinase: dck (T19A05C_2883).
dCMP <=> dCDP. ATP + dCMP <=> ADP + dCDP (R01665, EC 2.7.4.25). Catalysed by CMP/dCMP kinase: cmk.
2'-Deoxy-5-hydroxymethylcytidine-5'-diphosphate => 2'-Deoxy-5-hydroxymethylcytidine-5'-triphosphate. 2'-Deoxy-5-hydroxymethylcytidine-5'-diphosphate + ATP <=> 2'-Deoxy-5-hydroxymethylcytidine-5'-triphosphate + ADP (R00139, EC 2.7.4.6). Catalysed by nucleoside-diphosphate kinase: ndk.
Cytidine => CMP. GTP + Cytidine <=> GDP + CMP (R00517, EC 2.7.1.48). Catalysed by uridine kinase: udk.
Cytidine => CMP. dATP + Cytidine <=> dADP + CMP (R01548). Catalysed by uridine kinase: udk.
Cytidine => CMP. dGTP + Cytidine <=> dGDP + CMP (R02091). Catalysed by uridine kinase: udk.
Cytidine => CMP. dCTP + Cytidine <=> dCDP + CMP (R02371). Catalysed by uridine kinase: udk.
Cytidine => CMP. dUTP + Cytidine <=> dUDP + CMP (R02372). Catalysed by uridine kinase: udk.
3'-UMP => Uridine. 3'-UMP + H2O <=> Uridine + Orthophosphate (R01877, EC 3.1.3.6). Catalysed by 5'/3'-nucleotidase: surE.
3'-CMP => Cytidine. 3'-CMP + H2O <=> Cytidine + Orthophosphate (R02370, EC 3.1.3.6). Catalysed by 5'/3'-nucleotidase: surE.

## Modules complete in this genome
Pyrimidine ribonucleotide biosynthesis, UMP => UDP/UTP,CDP/CTP (M00052)
